A KEGG organism pathway
Organism: Bacteroides caecimuris (Prokaryotes > Bacteria > Bacteroidota > Bacteroides)
Derived from the reference map by orthology, which does not show that the pathway is active here.
Only part of this genome's gene assignments is listed here.

## Genes
A4V03_19610: phospho-N-acetylmuramoyl-pentapeptide-transferase [K01000; EC 2.7.8.13]
A4V03_02100: bifunctional UDP-N-acetylmuramoyl-tripeptide:D-alanyl-D-alanine ligase\/alanine racemase [K01798; EC 5.1.1.1, 6.3.2.10]
A4V03_00680: D-alanine--D-alanine ligase A [K01921; EC 6.3.2.4]
A4V03_00405: UDP-N-acetylmuramoyl-tripeptide--D-alanyl-D-alanine ligase [K01929; EC 6.3.2.10]
A4V03_19595: undecaprenyldiphospho-muramoylpentapeptide beta-N-acetylglucosaminyltransferase [K02563; EC 2.4.1.227]
A4V03_17735: D-alanyl-D-alanine dipeptidase [K08641; EC 3.4.13.22]

The pathway described above: Vancomycin resistance - Bacteroides caecimuris
KEGG pathway bcae01502
Class: Human Diseases > Drug resistance: antimicrobial
